Organism: Davidia involucrata
Source: MapMan bin assignment (PLAZA 5.0)

Genes assigned to this bin (4):
Dinv42255, Dinv36438, Dinv11910, Dinv10966

MapMan bin: Protein homeostasis > proteolysis > metallopeptidase activities > carboxypeptidase activities > M28-class carboxypeptidase
Identifier: 19.4.5.7.3
Parent bin: Protein homeostasis > proteolysis > metallopeptidase activities > carboxypeptidase activities
